Pathway: Homologous recombination - Thermus sp. CCB_US3_UF1
KEGG pathway thc03440
Organism: Thermus sp. CCB_US3_UF1 (Prokaryotes > Bacteria > Deinococcota > Thermus)
Projected from a reference pathway through KEGG orthologs, so not all of it need apply to this organism.
Class: Genetic Information Processing > Replication and repair

Homologous recombination (HR) is essential for the accurate repair of DNA double-strand breaks (DSBs), potentially lethal lesions. HR takes place in the late S-G2 phase of the cell cycle and involves the generation of a single-stranded region of DNA, followed by strand invasion, formation of a Holliday junction, DNA synthesis using the intact strand as a template, branch migration and resolution. It is investigated that RecA/Rad51 family proteins play a central role. The breast cancer susceptibility protein Brca2 and the RecQ helicase BLM (Bloom syndrome mutated) are tumor suppressors that maintain genome integrity, at least in part, through HR.

[Genes]
* TCCBUS3UF1_9780: Single-stranded DNA specific exonuclease RecJ [K07462; EC 3.1.-.-]
* TCCBUS3UF1_20550: Single-stranded DNA-binding protein [K03111]
* TCCBUS3UF1_2550: hypothetical protein [K03629]
* TCCBUS3UF1_10850: hypothetical protein [K03584]
* TCCBUS3UF1_5710: hypothetical protein [K06187]
* TCCBUS3UF1_19180: hypothetical protein [K03553]
* TCCBUS3UF1_14310: DNA polymerase I, thermostable [K02335; EC 2.7.7.7]
* TCCBUS3UF1_20240: Holliday junction DNA helicase RuvA [K03550]
* TCCBUS3UF1_7240: Holliday junction ATP-dependent DNA helicase ruvB [K03551; EC 5.6.2.4]
* TCCBUS3UF1_10360: Crossover junction endodeoxyribonuclease ruvC [K01159; EC 3.1.21.10]
* TCCBUS3UF1_22140: ATP-dependent DNA helicase RecG-related protein [K03655; EC 5.6.2.4]
* TCCBUS3UF1_8990: ATP-dependent DNA helicase RecG [K03655; EC 5.6.2.4]
* TCCBUS3UF1_420: DNA polymerase III subunit alpha [K02337; EC 2.7.7.7]
* TCCBUS3UF1_20: DNA polymerase III, beta chain [K02338; EC 2.7.7.7]
* TCCBUS3UF1_3410: DNA polymerase III delta prime subunit [K02343; EC 2.7.7.7]
* TCCBUS3UF1_70: DNA polymerase III holoenzyme tau subunit [K02343; EC 2.7.7.7]
* TCCBUS3UF1_16180: DNA polymerase III, delta subunit [K02340; EC 2.7.7.7]
* TCCBUS3UF1_10580: DNA-directed DNA polymerase [K02342; EC 2.7.7.7]
* TCCBUS3UF1_8290: PAS/PAC sensor protein [K02342; EC 2.7.7.7]
* TCCBUS3UF1_22440: Primosomal protein N' [K04066; EC 5.6.2.4]
